Organism: Erigeron canadensis
Source: MapMan bin assignment (PLAZA 5.0)

Genes assigned to this bin (1):
- ECA240G2740

MapMan bin: Redox homeostasis > ascorbate-based redox regulation > ascorbate metabolism > L-galactose biosynthesis pathway > GDP-D-mannose-epimerase (GME)
Identifier: 10.5.6.1.4
Parent bin: Redox homeostasis > ascorbate-based redox regulation > ascorbate metabolism > L-galactose biosynthesis pathway
